Pathway: Pentose phosphate pathway - Peribacillus asahii
KEGG pathway pasa00030
Organism: Peribacillus asahii (Prokaryotes > Bacteria > Bacilli > Peribacillus)
Projected from a reference pathway through KEGG orthologs, so not all of it need apply to this organism.
Class: Metabolism > Carbohydrate metabolism

## Pentose phosphate pathway (Pentose phosphate cycle) (module M00004, complete in this genome)
(1) beta-D-Glucose 6-phosphate => D-Glucono-1,5-lactone 6-phosphate. beta-D-Glucose 6-phosphate + NADP+ <=> D-Glucono-1,5-lactone 6-phosphate + NADPH + H+ (R02736, EC 1.1.1.363, 1.1.1.49). Catalysed by glucose-6-phosphate 1-dehydrogenase: BAOM_3629. Alternatively: beta-D-Glucose 6-phosphate + NAD+ <=> D-Glucono-1,5-lactone 6-phosphate + NADH + H+ (R10907, EC 1.1.1.363). Catalysed by glucose-6-phosphate 1-dehydrogenase: BAOM_3629.
(2) D-Glucono-1,5-lactone 6-phosphate => 6-Phospho-D-gluconate. D-Glucono-1,5-lactone 6-phosphate + H2O <=> 6-Phospho-D-gluconate (R02035, EC 3.1.1.31). Catalysed by 6-phosphogluconolactonase: BAOM_2667, BAOM_2668.
(3) 6-Phospho-D-gluconate => D-Ribulose 5-phosphate. 6-Phospho-D-gluconate + NADP+ <=> D-Ribulose 5-phosphate + CO2 + NADPH + H+ (R01528, EC 1.1.1.44). Catalysed by 6-phosphogluconate dehydrogenase: BAOM_3631. Alternatively: 6-Phospho-D-gluconate + NAD+ <=> D-Ribulose 5-phosphate + CO2 + NADH + H+ (R10221, EC 1.1.1.343). Catalysed by 6-phosphogluconate dehydrogenase: BAOM_3631.
(4) D-Ribulose 5-phosphate <=> D-Xylulose 5-phosphate (R01529, EC 5.1.3.1). Catalysed by ribulose-phosphate 3-epimerase: rpe (BAOM_1610).
(5) From the product of step 3: D-Ribulose 5-phosphate <=> D-Ribose 5-phosphate. D-Ribose 5-phosphate <=> D-Ribulose 5-phosphate (R01056, EC 5.3.1.6). Catalysed by ribose 5-phosphate isomerase B: rpiB (BAOM_4875).
(6) D-Ribose 5-phosphate + D-Xylulose 5-phosphate <=> Sedoheptulose 7-phosphate + D-Glyceraldehyde 3-phosphate. Sedoheptulose 7-phosphate + D-Glyceraldehyde 3-phosphate <=> D-Ribose 5-phosphate + D-Xylulose 5-phosphate (R01641, EC 2.2.1.1). Catalysed by transketolase: BAOM_1888.
(7) Sedoheptulose 7-phosphate + D-Glyceraldehyde 3-phosphate <=> D-Erythrose 4-phosphate + D-Fructose 6-phosphate (R08575, EC 2.2.1.2). Catalysed by transaldolase: BAOM_4888.
(8) D-Erythrose 4-phosphate + D-Xylulose 5-phosphate <=> D-Fructose 6-phosphate + D-Glyceraldehyde 3-phosphate. D-Fructose 6-phosphate + D-Glyceraldehyde 3-phosphate <=> D-Erythrose 4-phosphate + D-Xylulose 5-phosphate (R01067, EC 2.2.1.1). Catalysed by transketolase: BAOM_1888.
(9) D-Fructose 6-phosphate <=> alpha-D-Glucose 6-phosphate. alpha-D-Glucose 6-phosphate <=> D-Fructose 6-phosphate (R13199, EC 5.3.1.9). Catalysed by glucose-6-phosphate isomerase: BAOM_4434.
(10) alpha-D-Glucose 6-phosphate <=> beta-D-Glucose 6-phosphate (R02739, EC 5.3.1.9). Catalysed by glucose-6-phosphate isomerase: BAOM_4434.

## Formaldehyde assimilation, ribulose monophosphate pathway (module M00345, partly present)
(1) D-Ribulose 5-phosphate + Formaldehyde <=> D-arabino-Hex-3-ulose 6-phosphate. Reaction R05338. No gene is listed for this step.
(2) D-arabino-Hex-3-ulose 6-phosphate <=> D-Fructose 6-phosphate. Reaction R05339. No gene is listed for this step.
(3) D-Fructose 6-phosphate => D-Fructose 1,6-bisphosphate. ATP + D-Fructose 6-phosphate <=> ADP + D-Fructose 1,6-bisphosphate (R00756, EC 2.7.1.11). Catalysed by 6-phosphofructokinase 1: pfkA (BAOM_4092).
(4) D-Fructose 1,6-bisphosphate <=> D-Glyceraldehyde 3-phosphate. D-Fructose 1,6-bisphosphate <=> Glycerone phosphate + D-Glyceraldehyde 3-phosphate (R01068, EC 4.1.2.13). Catalysed by fructose-bisphosphate aldolase, class II: BAOM_4889.

## Further reactions
  D-Ribose 5-phosphate <=> 5-Phospho-alpha-D-ribose 1-diphosphate. ATP + D-Ribose 5-phosphate <=> AMP + 5-Phospho-alpha-D-ribose 1-diphosphate (R01049, EC 2.7.6.1). Catalysed by ribose-phosphate pyrophosphokinase: BAOM_0055.
  D-Fructose 1,6-bisphosphate => D-Fructose 6-phosphate. D-Fructose 1,6-bisphosphate + H2O <=> D-Fructose 6-phosphate + Orthophosphate (R00762, EC 3.1.3.11). Catalysed by fructose-1,6-bisphosphatase II: glpX (BAOM_4886).
  alpha-D-Glucose 6-phosphate <=> beta-D-Fructose 6-phosphate (R02740, EC 5.3.1.9). Catalysed by glucose-6-phosphate isomerase: BAOM_4434.
  D-Ribose <=> D-Ribose 5-phosphate. ATP + D-Ribose <=> ADP + D-Ribose 5-phosphate (R01051, EC 2.7.1.15). Catalysed by ribokinase: rbsK (BAOM_5047).
  alpha-D-Ribose 1-phosphate <=> D-Ribose 5-phosphate (R01057, EC 5.4.2.2, 5.4.2.7). Catalysed by phosphoglucomutase: pgm (BAOM_0839); phosphopentomutase: deoB (BAOM_3598).
  2-Deoxy-D-ribose 1-phosphate <=> 2-Deoxy-D-ribose 5-phosphate (R02749, EC 5.4.2.7). Catalysed by phosphopentomutase: deoB.
  2-Deoxy-D-ribose 5-phosphate <=> D-Glyceraldehyde 3-phosphate. 2-Deoxy-D-ribose 5-phosphate <=> D-Glyceraldehyde 3-phosphate + Acetaldehyde (R01066, EC 4.1.2.4). Catalysed by deoxyribose-phosphate aldolase: deoC (BAOM_3836).
  Deoxyribose <=> 2-Deoxy-D-ribose 5-phosphate. 2-Deoxy-D-ribose 5-phosphate + ADP <=> Deoxyribose + ATP (R02750, EC 2.7.1.15). Catalysed by ribokinase: rbsK.

## Modules complete in this genome
  Pentose phosphate pathway (Pentose phosphate cycle) (M00004)
  PRPP biosynthesis, ribose-5P => PRPP (M00005)
  Pentose phosphate pathway, oxidative phase, glucose-6P => ribulose-5P (M00006)
  Pentose phosphate pathway, non-oxidative phase, fructose-6P => ribose-5P (M00007)
